RNA biosynthesis (part 1 of 2)
Cucumis sativus, MapMan bin assignment (MapMan store resource 536)

Identifier: 15
Child terms with annotated genes: RNA biosynthesis > DNA-dependent RNA polymerase complexes (38); RNA biosynthesis > RNA polymerase I-dependent transcription (7); RNA biosynthesis > RNA polymerase II-dependent transcription (141); RNA biosynthesis > RNA polymerase III-dependent transcription (17); RNA biosynthesis > transcriptional regulation (1567); RNA biosynthesis > organelle machinery (95)

RNA biosynthesis > DNA-dependent RNA polymerase complexes (38):
csav3_1g007550, csav3_1g012790, csav3_1g013120, csav3_1g035860, csav3_1g046360, csav3_2g010370, csav3_2g013070, csav3_2g013430, csav3_2g024260, csav3_2g032780, csav3_3g000490, csav3_3g003630, csav3_3g004150, csav3_3g012620, csav3_3g016860, csav3_3g032080, csav3_3g039160, csav3_3g040420, csav3_3g043380, csav3_3g045700, csav3_3g046320, csav3_4g002660, csav3_4g004830, csav3_4g036560, csav3_5g020160,
csav3_5g024490, csav3_5g031450, csav3_5g039120, csav3_6g002410, csav3_6g015700, csav3_6g035750, csav3_6g048110, csav3_6g050130, csav3_7g027130, csav3_7g030220, csav3_7g030940, csav3_7g035430, csav3_ung188480

RNA biosynthesis > RNA polymerase I-dependent transcription (7):
csav3_2g009530 csav3_2g014240 csav3_3g008890 csav3_3g009340 csav3_4g033440 csav3_6g046160 csav3_7g034640

RNA biosynthesis > RNA polymerase II-dependent transcription (141):
- csav3_1g000500
- csav3_1g000820
- csav3_1g003510
- csav3_1g003600
- csav3_1g004160
- csav3_1g005900
- csav3_1g006480
- csav3_1g012140
- csav3_1g014270
- csav3_1g014760
- csav3_1g015550
- csav3_1g029180
- csav3_1g029920
- csav3_1g036430
- csav3_1g040680
- csav3_1g040710
- csav3_1g040850
- csav3_1g041520
- csav3_1g041680
- csav3_1g046300
- csav3_1g046480
- csav3_1g046690
- csav3_2g001190
- csav3_2g002770
- csav3_2g003190
- csav3_2g003240
- csav3_2g004140
- csav3_2g007140
- csav3_2g009350
- csav3_2g009910
- csav3_2g009980
- csav3_2g014570
- csav3_2g019680
- csav3_2g025450
- csav3_2g028360
- csav3_2g029190
- csav3_2g031400
- csav3_2g033350
- csav3_2g033370
- csav3_3g000870
- csav3_3g003270
- csav3_3g003450
- csav3_3g004570
- csav3_3g006700
- csav3_3g008910
- csav3_3g012560
- csav3_3g013130
- csav3_3g015890
- csav3_3g020280
- csav3_3g020290
- csav3_3g021060
- csav3_3g021080
- csav3_3g022220
- csav3_3g023410
- csav3_3g028740
- csav3_3g030270
- csav3_3g030520
- csav3_3g035930
- csav3_3g037930
- csav3_3g039870
- csav3_3g040050
- csav3_3g041120
- csav3_3g042080
- csav3_3g042560
- csav3_3g042890
- csav3_3g043850
- csav3_3g046670
- csav3_3g047090
- csav3_3g048800
- csav3_3g049350
- csav3_4g000450
- csav3_4g000480
- csav3_4g002430
- csav3_4g004400
- csav3_4g005020
- csav3_4g006050
- csav3_4g017320
- csav3_4g017560
- csav3_4g017750
- csav3_4g024350
- csav3_4g026160
- csav3_4g027560
- csav3_4g028940
- csav3_4g031270
- csav3_4g031690
- csav3_4g035080
- csav3_4g036430
- csav3_4g036640
- csav3_5g002620
- csav3_5g005370
- csav3_5g006400
- csav3_5g025720
- csav3_5g025800
- csav3_5g026400
- csav3_5g026740
- csav3_5g028240
- csav3_5g029530
- csav3_5g034050
- csav3_5g034620
- csav3_5g038530
- csav3_5g040100
- csav3_5g040120
- csav3_6g002370
- csav3_6g004200
- csav3_6g012570
- csav3_6g013630
- csav3_6g016600
- csav3_6g018520
- csav3_6g031000
- csav3_6g032220
- csav3_6g032530
- csav3_6g033610
- csav3_6g036860
- csav3_6g037540
- csav3_6g038670
- csav3_6g039100
- csav3_6g039860
- csav3_6g040610
- csav3_6g042870
- csav3_6g044840
- csav3_6g047010
- csav3_6g047090
- csav3_6g049980
- csav3_6g050060
- csav3_6g051420
- csav3_6g052930
- csav3_7g003000
- csav3_7g005510
- csav3_7g006140
- csav3_7g010010
- csav3_7g021180
- csav3_7g026510
- csav3_7g027100
- csav3_7g027190
- csav3_7g028200
- csav3_7g029840
- csav3_7g033630
- csav3_7g034240
- csav3_7g034430
- csav3_7g034500
- csav3_7g035280

RNA biosynthesis > RNA polymerase III-dependent transcription (17):
csav3_1g039340, csav3_1g040840, csav3_1g041520, csav3_2g031070, csav3_2g034140, csav3_3g003760, csav3_3g015990, csav3_3g017180, csav3_3g043790, csav3_4g004060, csav3_4g005180, csav3_5g020720, csav3_5g029920, csav3_5g034860, csav3_5g036840, csav3_5g037130, csav3_7g035230

RNA biosynthesis > transcriptional regulation (1567):
csav3_1g000050, csav3_1g000060, csav3_1g000090, csav3_1g000190, csav3_1g000260, csav3_1g000450, csav3_1g000520, csav3_1g000730, csav3_1g000800, csav3_1g000850, csav3_1g001180, csav3_1g001230, csav3_1g001430, csav3_1g001460, csav3_1g001740, csav3_1g001850, csav3_1g001910, csav3_1g001960, csav3_1g001990, csav3_1g002180, csav3_1g002240, csav3_1g002260, csav3_1g002280, csav3_1g002300, csav3_1g002310,
csav3_1g002390, csav3_1g002470, csav3_1g002670, csav3_1g002750, csav3_1g002990, csav3_1g003270, csav3_1g003300, csav3_1g003320, csav3_1g003380, csav3_1g003610, csav3_1g003670, csav3_1g003800, csav3_1g003810, csav3_1g003840, csav3_1g003910, csav3_1g003920, csav3_1g004240, csav3_1g004310, csav3_1g004660, csav3_1g004720, csav3_1g004780, csav3_1g004830, csav3_1g004880, csav3_1g005020, csav3_1g005200,
csav3_1g005230, csav3_1g005290, csav3_1g005330, csav3_1g005480, csav3_1g005490, csav3_1g005540, csav3_1g005580, csav3_1g005640, csav3_1g005810, csav3_1g005870, csav3_1g006020, csav3_1g006070, csav3_1g006200, csav3_1g006210, csav3_1g006220, csav3_1g006280, csav3_1g006310, csav3_1g006490, csav3_1g006600, csav3_1g006650, csav3_1g006660, csav3_1g007120, csav3_1g007260, csav3_1g007320, csav3_1g007370,
csav3_1g007390, csav3_1g007410, csav3_1g007870, csav3_1g007930, csav3_1g008110, csav3_1g008200, csav3_1g008490, csav3_1g008750, csav3_1g008780, csav3_1g009210, csav3_1g009440, csav3_1g009450, csav3_1g009750, csav3_1g009760, csav3_1g009880, csav3_1g009900, csav3_1g010140, csav3_1g010190, csav3_1g010990, csav3_1g011300, csav3_1g011460, csav3_1g011720, csav3_1g011970, csav3_1g012350, csav3_1g012380,
csav3_1g012420, csav3_1g012430, csav3_1g012440, csav3_1g012490, csav3_1g012520, csav3_1g012610, csav3_1g012670, csav3_1g012680, csav3_1g012940, csav3_1g013040, csav3_1g013050, csav3_1g013100, csav3_1g013560, csav3_1g013780, csav3_1g014080, csav3_1g014280, csav3_1g014730, csav3_1g014770, csav3_1g014920, csav3_1g015130, csav3_1g015160, csav3_1g015790, csav3_1g017010, csav3_1g017300, csav3_1g019490,
csav3_1g019640, csav3_1g021830, csav3_1g022920, csav3_1g023020, csav3_1g024170, csav3_1g024220, csav3_1g027870, csav3_1g027970, csav3_1g028690, csav3_1g028780, csav3_1g028810, csav3_1g028960, csav3_1g029240, csav3_1g029460, csav3_1g030340, csav3_1g030460, csav3_1g030980, csav3_1g031040, csav3_1g031060, csav3_1g031230, csav3_1g031310, csav3_1g031510, csav3_1g031520, csav3_1g031650, csav3_1g031860,
csav3_1g031870, csav3_1g031920, csav3_1g032000, csav3_1g032090, csav3_1g032370, csav3_1g032530, csav3_1g032570, csav3_1g032920, csav3_1g033010, csav3_1g033050, csav3_1g033110, csav3_1g033270, csav3_1g033310, csav3_1g033320, csav3_1g033330, csav3_1g033350, csav3_1g033410, csav3_1g033660, csav3_1g033700, csav3_1g033940, csav3_1g034050, csav3_1g034070, csav3_1g034420, csav3_1g034550, csav3_1g036090,
csav3_1g036470, csav3_1g036580, csav3_1g036890, csav3_1g037340, csav3_1g037610, csav3_1g037680, csav3_1g037700, csav3_1g037910, csav3_1g038060, csav3_1g038220, csav3_1g038510, csav3_1g038890, csav3_1g038920, csav3_1g039060, csav3_1g039160, csav3_1g039310, csav3_1g039550, csav3_1g039580, csav3_1g039710, csav3_1g039960, csav3_1g040260, csav3_1g040280, csav3_1g040390, csav3_1g040480, csav3_1g040580,
csav3_1g040860, csav3_1g041270, csav3_1g041310, csav3_1g041950, csav3_1g042070, csav3_1g042150, csav3_1g042320, csav3_1g042340, csav3_1g042580, csav3_1g042640, csav3_1g042800, csav3_1g043040, csav3_1g043090, csav3_1g043110, csav3_1g043360, csav3_1g043400, csav3_1g043540, csav3_1g044320, csav3_1g044520, csav3_1g044540, csav3_1g044580, csav3_1g045130, csav3_1g045720, csav3_1g045830, csav3_1g046670,
csav3_2g001050, csav3_2g001180, csav3_2g001400, csav3_2g001440, csav3_2g001710, csav3_2g002020, csav3_2g002070, csav3_2g002110, csav3_2g002160, csav3_2g002260, csav3_2g002270, csav3_2g002550, csav3_2g002700, csav3_2g002900, csav3_2g002960, csav3_2g003030, csav3_2g003060, csav3_2g003090, csav3_2g003430, csav3_2g003570, csav3_2g003600, csav3_2g003660, csav3_2g003730, csav3_2g003780, csav3_2g003830,
csav3_2g003880, csav3_2g004160, csav3_2g004350, csav3_2g005070, csav3_2g006820, csav3_2g007120, csav3_2g007180, csav3_2g007370, csav3_2g007390, csav3_2g007880, csav3_2g007890, csav3_2g008030, csav3_2g008220, csav3_2g008720, csav3_2g008770, csav3_2g009030, csav3_2g009300, csav3_2g010120, csav3_2g010190, csav3_2g010320, csav3_2g010610, csav3_2g010620, csav3_2g010750, csav3_2g011050, csav3_2g011540,
csav3_2g012140, csav3_2g012200, csav3_2g012330, csav3_2g012780, csav3_2g012870, csav3_2g012880, csav3_2g012970, csav3_2g013060, csav3_2g013410, csav3_2g013550, csav3_2g013650, csav3_2g013880, csav3_2g013920, csav3_2g014190, csav3_2g014280, csav3_2g014710, csav3_2g014750, csav3_2g014980, csav3_2g015080, csav3_2g015160, csav3_2g015250, csav3_2g015700, csav3_2g016030, csav3_2g016100, csav3_2g016380,
csav3_2g016390, csav3_2g016620, csav3_2g016750, csav3_2g016810, csav3_2g016860, csav3_2g017060, csav3_2g017480, csav3_2g017720, csav3_2g017760, csav3_2g017810, csav3_2g018070, csav3_2g018340, csav3_2g019430, csav3_2g019470, csav3_2g019740, csav3_2g019820, csav3_2g021020, csav3_2g021040, csav3_2g022180, csav3_2g024750, csav3_2g024800, csav3_2g024950, csav3_2g025170, csav3_2g025280, csav3_2g025510,
csav3_2g025550, csav3_2g025610, csav3_2g025630, csav3_2g025750, csav3_2g025790, csav3_2g025810, csav3_2g025830, csav3_2g025890, csav3_2g025900, csav3_2g025930, csav3_2g025950, csav3_2g026080, csav3_2g026190, csav3_2g026210, csav3_2g026410, csav3_2g026500, csav3_2g026510, csav3_2g026540, csav3_2g026600, csav3_2g026610, csav3_2g026630, csav3_2g028000, csav3_2g028010, csav3_2g028170, csav3_2g028270,
csav3_2g028280, csav3_2g028290, csav3_2g028510, csav3_2g028550, csav3_2g028590, csav3_2g028700, csav3_2g028770, csav3_2g028790, csav3_2g028950, csav3_2g029010, csav3_2g029160, csav3_2g029220, csav3_2g029230, csav3_2g029240, csav3_2g029370, csav3_2g029390, csav3_2g029450, csav3_2g029830, csav3_2g029940, csav3_2g030060, csav3_2g030090, csav3_2g030170, csav3_2g030180, csav3_2g030210, csav3_2g030300,
csav3_2g030310, csav3_2g030340, csav3_2g030500, csav3_2g030750, csav3_2g030800, csav3_2g030880, csav3_2g031060, csav3_2g031140, csav3_2g031180, csav3_2g031660, csav3_2g031700, csav3_2g031960, csav3_2g032130, csav3_2g032310, csav3_2g032360, csav3_2g032370, csav3_2g032400, csav3_2g032460, csav3_2g032470, csav3_2g032590, csav3_2g032640, csav3_2g033120, csav3_2g033550, csav3_2g033740, csav3_2g033930,
csav3_2g033970, csav3_2g034030, csav3_2g034410, csav3_2g034460, csav3_2g034490, csav3_2g034550, csav3_2g034590, csav3_2g034600, csav3_2g035070, csav3_2g035250, csav3_2g035520, csav3_2g035630, csav3_2g035970, csav3_2g036560, csav3_2g036660, csav3_3g000100, csav3_3g000330, csav3_3g000600, csav3_3g000850, csav3_3g000950, csav3_3g001180, csav3_3g001310, csav3_3g001390, csav3_3g001500, csav3_3g001590,
csav3_3g001710, csav3_3g001730, csav3_3g001800, csav3_3g001810, csav3_3g001830, csav3_3g002030, csav3_3g002340, csav3_3g002460, csav3_3g002470, csav3_3g002540, csav3_3g002560, csav3_3g002570, csav3_3g002660, csav3_3g002800, csav3_3g003040, csav3_3g003050, csav3_3g003140, csav3_3g003590, csav3_3g003710, csav3_3g003740, csav3_3g003770, csav3_3g003780, csav3_3g003840, csav3_3g003980, csav3_3g004080,
csav3_3g004250, csav3_3g004260, csav3_3g004270, csav3_3g004280, csav3_3g004380, csav3_3g004400, csav3_3g004410, csav3_3g004450, csav3_3g004480, csav3_3g004830, csav3_3g004840, csav3_3g005010, csav3_3g005540, csav3_3g005810, csav3_3g006090, csav3_3g006120, csav3_3g006790, csav3_3g006900, csav3_3g006960, csav3_3g007090, csav3_3g007160, csav3_3g007180, csav3_3g007190, csav3_3g007370, csav3_3g007380,
csav3_3g007450, csav3_3g007490, csav3_3g007560, csav3_3g007750, csav3_3g007900, csav3_3g007980, csav3_3g007990, csav3_3g008170, csav3_3g008360, csav3_3g008400, csav3_3g008580, csav3_3g008610, csav3_3g008670, csav3_3g008820, csav3_3g009020, csav3_3g009070, csav3_3g009120, csav3_3g009290, csav3_3g009400, csav3_3g009530, csav3_3g009600, csav3_3g009630, csav3_3g009660, csav3_3g010090, csav3_3g010680,
csav3_3g010690, csav3_3g010950, csav3_3g011010, csav3_3g011040, csav3_3g011230, csav3_3g011570, csav3_3g012030, csav3_3g012100, csav3_3g012170, csav3_3g012180, csav3_3g012190, csav3_3g012210, csav3_3g012380, csav3_3g012400, csav3_3g012410, csav3_3g012910, csav3_3g013010, csav3_3g013290, csav3_3g013690, csav3_3g013860, csav3_3g013870, csav3_3g014040, csav3_3g014110, csav3_3g014190, csav3_3g014320,
csav3_3g014330, csav3_3g014920, csav3_3g014970, csav3_3g015000, csav3_3g015040, csav3_3g015270, csav3_3g015290, csav3_3g015330, csav3_3g015850, csav3_3g015900, csav3_3g015960, csav3_3g016170, csav3_3g016340, csav3_3g016560, csav3_3g016620, csav3_3g016650, csav3_3g016680, csav3_3g016760, csav3_3g016770, csav3_3g016780, csav3_3g016790, csav3_3g016850, csav3_3g016920, csav3_3g016950, csav3_3g017260,
csav3_3g017490, csav3_3g017810, csav3_3g017970, csav3_3g018010, csav3_3g018100, csav3_3g018110, csav3_3g018200, csav3_3g018600, csav3_3g018660, csav3_3g018710, csav3_3g018790, csav3_3g019270, csav3_3g019530, csav3_3g019680, csav3_3g019780, csav3_3g020270, csav3_3g020410, csav3_3g020440, csav3_3g020650, csav3_3g020750, csav3_3g020850, csav3_3g021000, csav3_3g021840, csav3_3g021970, csav3_3g021980,
csav3_3g022150, csav3_3g022180, csav3_3g022210, csav3_3g022290, csav3_3g022370, csav3_3g022420, csav3_3g022470, csav3_3g022570, csav3_3g022590, csav3_3g022730, csav3_3g022770, csav3_3g022870, csav3_3g023340, csav3_3g023680, csav3_3g023720, csav3_3g024970, csav3_3g026410, csav3_3g026470, csav3_3g026520, csav3_3g026600, csav3_3g026610, csav3_3g026740, csav3_3g026870, csav3_3g026920, csav3_3g026930,
csav3_3g027270, csav3_3g027360, csav3_3g027390, csav3_3g027730, csav3_3g028240, csav3_3g028340, csav3_3g028610, csav3_3g028730, csav3_3g029900, csav3_3g030040, csav3_3g030080, csav3_3g030370, csav3_3g030830, csav3_3g030950, csav3_3g031320, csav3_3g031350, csav3_3g031400, csav3_3g031570, csav3_3g031900, csav3_3g032170, csav3_3g032430, csav3_3g032480, csav3_3g033000, csav3_3g033070, csav3_3g033200,
csav3_3g033350, csav3_3g033620, csav3_3g033700, csav3_3g034120, csav3_3g034490, csav3_3g034630, csav3_3g034660, csav3_3g034840, csav3_3g034890, csav3_3g034960, csav3_3g035430, csav3_3g035450, csav3_3g035470, csav3_3g035490, csav3_3g035680, csav3_3g035720, csav3_3g035910, csav3_3g036040, csav3_3g036140, csav3_3g036200, csav3_3g036480, csav3_3g036660, csav3_3g036690, csav3_3g036820, csav3_3g036920,
csav3_3g036930, csav3_3g036970, csav3_3g037090, csav3_3g037220, csav3_3g037570, csav3_3g037710, csav3_3g037720, csav3_3g038000, csav3_3g038020, csav3_3g038100, csav3_3g038110, csav3_3g038590, csav3_3g038700, csav3_3g038890, csav3_3g038950, csav3_3g039040, csav3_3g039080, csav3_3g039100, csav3_3g039140, csav3_3g039150, csav3_3g039250, csav3_3g039320, csav3_3g039330, csav3_3g039470, csav3_3g039670,
csav3_3g039880, csav3_3g040020, csav3_3g040130, csav3_3g040450, csav3_3g040560, csav3_3g040640, csav3_3g040690, csav3_3g040700, csav3_3g041140, csav3_3g041280, csav3_3g041310, csav3_3g041500, csav3_3g041510, csav3_3g041670, csav3_3g041870, csav3_3g042290, csav3_3g042520, csav3_3g042700, csav3_3g042760, csav3_3g042970, csav3_3g043090, csav3_3g043310, csav3_3g043350, csav3_3g043510, csav3_3g043660,
csav3_3g043830, csav3_3g043990, csav3_3g044120, csav3_3g044260, csav3_3g044410, csav3_3g044530, csav3_3g044540, csav3_3g044600, csav3_3g045170, csav3_3g045220, csav3_3g045310, csav3_3g045410, csav3_3g045440, csav3_3g045480, csav3_3g045550, csav3_3g045570, csav3_3g045590, csav3_3g045690, csav3_3g045800, csav3_3g046280, csav3_3g046400, csav3_3g046440, csav3_3g046530, csav3_3g046540, csav3_3g046630
